Molybdopterin biosynthesis in Microbacterium laevaniformans

Class: Cofactor biosynthesis. Proteins placed by automatic annotation (unreviewed entries).

Member: molybdopterin molybdotransferase (EC 2.10.1.1). Genes: moeA (Mlaev_01152, A0A150HFK3)
  adenylyl-molybdopterin + molybdate = Mo-molybdopterin + AMP + H(+) [RHEA:35047]
Member: GTP 3',8-cyclase (EC 4.1.99.22). Genes: moaA (Mlaev_01160, A0A150HFT2)
  GTP + AH2 + S-adenosyl-L-methionine = (8S)-3',8-cyclo-7,8-dihydroguanosine 5'-triphosphate + 5'-deoxyadenosine + L-methionine + A + H(+) [RHEA:49576]
Member: cyclic pyranopterin monophosphate synthase (EC 4.6.1.17). Genes: moaC2 (Mlaev_01151, A0A150HFK6)
  (8S)-3',8-cyclo-7,8-dihydroguanosine 5'-triphosphate = cyclic pyranopterin phosphate + diphosphate [RHEA:49580]
Other members. Genes: mog (Mlaev_01148, A0A150HFJ2)
